Organism: Erinaceus europaeus. Proteins placed by automatic annotation (unreviewed entries).

Sub-pathway: L-homocysteine from S-adenosyl-L-homocysteine
Step 1 of 1: adenosylhomocysteinase (EC 3.13.2.1). Genes: AHCY (A0A1S2ZPY2), AHCYL2 (A0A1S2ZTC7), AHCYL1 (A0A1S3A4V4)
  S-adenosyl-L-homocysteine + H2O = L-homocysteine + adenosine [RHEA:21708]

Pathway: L-homocysteine biosynthesis (amino-acid biosynthesis) in Erinaceus europaeus.
